Organism: Ceratophyllum demersum
Source: MapMan bin assignment (PLAZA 5.0)

Genes assigned to this bin (1):
- CDE02G1611

MapMan bin: RNA processing > organelle machinery > pre-mRNA splicing > mitochondrial RNA splicing > group-II intron splicing > splicing factor (MISF26)
Identifier: 16.11.4.2.1.10
Parent bin: RNA processing > organelle machinery > pre-mRNA splicing > mitochondrial RNA splicing > group-II intron splicing
